# Sync
Organism: Mus musculus (translated from human by orthology)
Identifier: Q9EPM5
Protein name: Syncoilin

Regulation collected from pathway and interaction resources:
1. Binding partners, no direction known: Des [HINT, HPRD, Lit-BM-17; PMID 11694502, 33961781]; Gfap [HINT, IntAct; PMID 33961781, 32814053]; Nefl [HINT, IntAct; PMID 33961781, 32814053]; Vim [HINT, IntAct; PMID 33961781, 35271311, 32814053]